Organism: Rattus norvegicus
EC: 6.2.1.3

Function
Mediates activation of long-chain fatty acids for both synthesis of cellular lipids, and degradation via beta-oxidation. Able to activate long-chain fatty acids. Has increased ability to activate oleic and linoleic acid. May play a role in spermatogenesis (By similarity).

Reactions catalysed
Hexacosanoic acid + Adenosine triphosphate + Coenzyme A => Hexacosanoyl-CoA  + Adenosine diphosphate
Tetracosanoic acid + Adenosine triphosphate + Coenzyme A => Tetracosanoyl-CoA   + Adenosine diphosphate
Palmitic acid + Adenosine triphosphate + Coenzyme A => Palmityl-CoA + Adenosine monophosphate + Pyrophosphate
Phytanic acid + Adenosine triphosphate + Coenzyme A => Phytanoyl-CoA + Adenosine diphosphate + Pyrophosphate
Adenosine triphosphate + Pristanic acid + Coenzyme A => Adenosine diphosphate + Pristanoyl-CoA + Pyrophosphate
Stearic acid + Coenzyme A + Adenosine triphosphate => Stearoyl-CoA + Pyrophosphate + Adenosine monophosphate

Enzyme or complex: Long-chain-fatty-acid--CoA ligase 1 (Long-chain-fatty-acid--CoA ligase ACSBG2, Acsbg2, UniProt A1L1K7)